One subsystem of ecMitoYeast_batch (mitoYeast-GEM), a genome-scale metabolic model of Saccharomyces cerevisiae S288C: 98 reactions and 36 genes.

- H2O + oxaloacetate + propionyl-CoA + 1.9659e-06 holo_prot_P43635 → 2-methylcitrate + CoA + H+ in the mitochondrion. 2-methylcitrate synthase (No1), encoded by CIT3 [YPR001W].
- (2S)-2-isopropyl-3-oxosuccinate + H+ + 2.2474e-07 holo_prot_P38891 → 4-methyl-2-oxopentanoate + CO2 in the mitochondrion. 2-oxo-4-methyl-3-carboxypentanoate decarboxylation (No1), encoded by BAT1 [YHR208W].
- 4-methyl-2-oxopentanoate + L-glutamate + 2.584e-07 holo_prot_P38891 → 2-oxoglutarate + L-leucine in the mitochondrion. leucine transaminase (reversible) (No1), encoded by BAT1 [YHR208W].
- 2-oxoglutarate + L-isoleucine + 2.584e-07 holo_prot_P38891 → (S)-3-methyl-2-oxopentanoate + L-glutamate in the mitochondrion. isoleucine transaminase (No1), encoded by BAT1 [YHR208W].
- (S)-3-methyl-2-oxopentanoate + L-glutamate + 2.584e-07 holo_prot_P38891 → 2-oxoglutarate + L-isoleucine in the mitochondrion. isoleucine transaminase (reversible) (No1), encoded by BAT1 [YHR208W].
- 2-oxoglutarate + L-alanine + 4.5612e-05 holo_prot_P52893 → L-glutamate + pyruvate in the mitochondrion. L-alanine transaminase (No1), encoded by ALT1 [YLR089C].
- 2-acetamido-5-oxopentanoate + L-glutamate + 0.00017921 holo_prot_P18544 → 2-oxoglutarate + N(2)-acetyl-L-ornithine in the mitochondrion. acteylornithine transaminase (No1), encoded by ARG8 [YOL140W].
- 2-oxoglutarate + erythro-4-hydroxy-L-glutamic acid + 8.6266e-07 holo_prot_Q01802 → 4-hydroxy-2-oxoglutarate + L-glutamate in the mitochondrion. L-erythro-4-hydroxyglutamate:2-oxoglutarate aminotransferase (No1), encoded by AAT1 [YKL106W].
- L-glutamate + oxaloacetate + 4.8393e-07 holo_prot_Q01802 → 2-oxoglutarate + L-aspartate in the mitochondrion. aspartate transaminase (No1), encoded by AAT1 [YKL106W].
- 2-oxoglutarate + L-leucine + 3.0933e-07 holo_prot_P38891 → 4-methyl-2-oxopentanoate + L-glutamate in the mitochondrion. leucine transaminase (No1), encoded by BAT1 [YHR208W].
- acetyl-CoA + L-glutamate → pmet_r_0761 in the mitochondrion. N-acteylglutamate synthase (arm), encoded by ARG2 [YJL071W] or ARG7 [YMR062C].
- 0.0012626 holo_prot_P40360 + pmet_r_0761 → CoA + H+ + N-acetyl-L-glutamate in the mitochondrion. N-acteylglutamate synthase (No1), encoded by ARG2 [YJL071W].
- ATP + N-acetyl-L-glutamate + 3.6075e-05 holo_prot_Q01217 → ADP + N-acetyl-L-gamma-glutamyl phosphate in the mitochondrion. acetylglutamate kinase (No1), encoded by ARG56 [YER069W].
- H+ + N-acetyl-L-gamma-glutamyl phosphate + NADPH + 3.6075e-05 holo_prot_Q01217 → 2-acetamido-5-oxopentanoate + NADP(+) + phosphate in the mitochondrion. N-acetyl-g-glutamyl-phosphate reductase (No1), encoded by ARG56 [YER069W].
- isocitrate + NADP(+) + 9.9206e-06 holo_prot_P21954 → 2-oxoglutarate + CO2 + NADPH in the mitochondrion. isocitrate dehydrogenase (No1), encoded by IDP1 [YDL066W].
- 2-oxoglutarate + L-valine + 2.2474e-07 holo_prot_P38891 → 3-methyl-2-oxobutanoate + L-glutamate in the mitochondrion. valine transaminase, mitochondiral (No1), encoded by BAT1 [YHR208W].
- 3-methyl-2-oxobutanoate + acetyl-CoA + H2O → pmet_r_0025 in the mitochondrion. 2-isopropylmalate synthase (arm), encoded by LEU4 [YNL104C] or LEU9 [YOR108W].
- 2.0143e-05 holo_prot_P06208 + pmet_r_0025 → 2-isopropylmalate + CoA + H+ in the mitochondrion. 2-isopropylmalate synthase (No1), encoded by LEU4 [YNL104C].
- 2.0143e-05 holo_prot_Q12166 + pmet_r_0025 → 2-isopropylmalate + CoA + H+ in the mitochondrion. 2-isopropylmalate synthase (No2), encoded by LEU9 [YOR108W].
- 3-methyl-2-oxobutanoate + L-glutamate + 2.584e-07 holo_prot_P38891 → 2-oxoglutarate + L-valine in the mitochondrion. valine transaminase, mitochondiral (reversible) (No1), encoded by BAT1 [YHR208W].
- 2-oxoglutarate + acetyl-CoA + H2O + 5.41161e-05 holo_prot_Q12122 → CoA + H+ + homocitrate in the mitochondrion. homocitrate synthase (No1), encoded by LYS21 [YDL131W].
- homocitrate + 0.00011111 holo_prot_P49367 → but-1-ene-1,2,4-tricarboxylic acid + H2O in the mitochondrion. 2-methylcitrate dehydratase (No1), encoded by LYS4 [YDR234W].
- but-1-ene-1,2,4-tricarboxylic acid + H2O → pmet_r_0542 in the mitochondrion. homoacontinate hydratase (arm), encoded by ACO2 [YJL200C] or LYS4 [YDR234W].
- 0.00037037 holo_prot_P39533 + pmet_r_0542 → homoisocitrate in the mitochondrion. homoacontinate hydratase (No1), encoded by ACO2 [YJL200C].
- homoisocitrate + NAD + 1.634e-05 holo_prot_P40495 → 2-oxoadipic acid + CO2 + H+ + NADH in the mitochondrion. homoisocitrate dehydrogenase (No1), encoded by LYS12 [YIL094C].
- homoisocitrate → pmet_r_0542_REV in the mitochondrion. homoacontinate hydratase (reversible) (arm), encoded by ACO2 [YJL200C] or LYS4 [YDR234W].
- 2.9551e-10 holo_prot_P39533 + pmet_r_0542_REV → but-1-ene-1,2,4-tricarboxylic acid + H2O in the mitochondrion. homoacontinate hydratase (reversible) (No1), encoded by ACO2 [YJL200C].
- but-1-ene-1,2,4-tricarboxylic acid + H2O + 0.00011111 holo_prot_P49367 → homocitrate in the mitochondrion. 2-methylcitrate dehydratase (reversible) (No1), encoded by LYS4 [YDR234W].
- 0.00011111 holo_prot_P49367 + pmet_r_0542_REV → but-1-ene-1,2,4-tricarboxylic acid + H2O in the mitochondrion. homoacontinate hydratase (reversible) (No2), encoded by LYS4 [YDR234W].
- 0.00011111 holo_prot_P49367 + pmet_r_0542 → homoisocitrate in the mitochondrion. homoacontinate hydratase (No2), encoded by LYS4 [YDR234W].
- L-glutamate + N(2)-acetyl-L-ornithine + 1.58329e-05 holo_prot_Q04728 → N-acetyl-L-glutamate + ornithine in the mitochondrion. ornithine transacetylase (No1), encoded by ARG7 [YMR062C].
- CoA + H+ + N-acetyl-L-glutamate → pmet_r_0761_REV in the mitochondrion. N-acteylglutamate synthase (reversible) (arm), encoded by ARG2 [YJL071W] or ARG7 [YMR062C].
- 0.00035613 holo_prot_P40360 + pmet_r_0761_REV → acetyl-CoA + L-glutamate in the mitochondrion. N-acteylglutamate synthase (reversible) (No1), encoded by ARG2 [YJL071W].
- acetyl-CoA + H2O + oxaloacetate → pmet_r_0300 in the mitochondrion. citrate synthase (arm), encoded by CIT1 [YNR001C] or CIT3 [YPR001W].
- 1.9659e-06 holo_prot_P00890 + pmet_r_0300 → citrate + CoA + H+ in the mitochondrion. citrate synthase (No1), encoded by CIT1 [YNR001C].
- citrate + 1.9384e-06 holo_prot_P19414 → cis-aconitate + H2O in the mitochondrion. citrate to cis-aconitate(3-) (No1), encoded by ACO1 [YLR304C].
- cis-aconitate + H2O + 1.9384e-06 holo_prot_P19414 → isocitrate in the mitochondrion. cis-aconitate(3-) to isocitrate (No1), encoded by ACO1 [YLR304C].
- isocitrate + NAD + 9.2593e-06 holo_prot_P28241 + 9.2593e-06 holo_prot_P28834 → 2-oxoglutarate + CO2 + NADH in the mitochondrion. isocitrate dehydrogenase (NAD+) (No1), encoded by IDH1 [YNL037C] and IDH2 [YOR136W].
- isocitrate + 1.9384e-06 holo_prot_P19414 → cis-aconitate + H2O in the mitochondrion. cis-aconitate(3-) to isocitrate (reversible) (No1), encoded by ACO1 [YLR304C].
- cis-aconitate + H2O + 1.9384e-06 holo_prot_P19414 → citrate in the mitochondrion. citrate to cis-aconitate(3-) (reversible) (No1), encoded by ACO1 [YLR304C].
- 1.9659e-06 holo_prot_P43635 + pmet_r_0300 → citrate + CoA + H+ in the mitochondrion. citrate synthase (No2), encoded by CIT3 [YPR001W].
- L-glutamate + pyruvate + 3.215e-05 holo_prot_P52893 → 2-oxoglutarate + L-alanine in the mitochondrion. L-alanine transaminase (reversible) (No1), encoded by ALT1 [YLR089C].
- 1.3291e-05 holo_prot_Q04728 + pmet_r_0761_REV → acetyl-CoA + L-glutamate in the mitochondrion. N-acteylglutamate synthase (reversible) (No2), encoded by ARG7 [YMR062C].
- 0.0012626 holo_prot_Q04728 + pmet_r_0761 → CoA + H+ + N-acetyl-L-glutamate in the mitochondrion. N-acteylglutamate synthase (No2), encoded by ARG7 [YMR062C].
- 2-oxobutanoate + H+ + pyruvate → pmet_r_0016 in the mitochondrion. 2-aceto-2-hydroxybutanoate synthase (arm), encoded by (ILV6 [YCL009C] and ILV2 [YMR108W]) or ILV2 [YMR108W].
- 1.7253e-05 holo_prot_P07342 + 1.7253e-05 holo_prot_P25605 + pmet_r_0016 → (S)-2-acetyl-2-hydroxybutanoate + CO2 in the mitochondrion. 2-aceto-2-hydroxybutanoate synthase (No1), encoded by ILV6 [YCL009C] and ILV2 [YMR108W].
- (S)-2-acetyl-2-hydroxybutanoate + H+ + NADPH + 0.00028345 holo_prot_P06168 → (2R,3R)-2,3-dihydroxy-3-methylpentanoate + NADP(+) in the mitochondrion. ketol-acid reductoisomerase (2-aceto-2-hydroxybutanoate) (No1), encoded by ILV5 [YLR355C].
- (2R,3R)-2,3-dihydroxy-3-methylpentanoate + 1.1111e-05 holo_prot_P39522 → (S)-3-methyl-2-oxopentanoate + H2O in the mitochondrion. dihydroxy-acid dehydratase (2,3-dihydroxy-3-methylpentanoate) (No1), encoded by ILV3 [YJR016C].
- 1.7253e-05 holo_prot_P07342 + pmet_r_0016 → (S)-2-acetyl-2-hydroxybutanoate + CO2 in the mitochondrion. 2-aceto-2-hydroxybutanoate synthase (No2), encoded by ILV2 [YMR108W].
- H+ + 2 pyruvate → pmet_r_0097 in the mitochondrion. acetolactate synthase (arm), encoded by (ILV6 [YCL009C] and ILV2 [YMR108W]) or ILV2 [YMR108W].
- 3.4507e-05 holo_prot_P07342 + 3.4507e-05 holo_prot_P25605 + pmet_r_0097 → 2-acetyllactic acid + CO2 in the mitochondrion. acetolactate synthase (No1), encoded by ILV6 [YCL009C] and ILV2 [YMR108W].
- 2-acetyllactic acid + H+ + NADPH + 1.51791e-05 holo_prot_P06168 → (R)-2,3-dihydroxy-3-methylbutanoate + NADP(+) in the mitochondrion. acetohydroxy acid isomeroreductase (No1), encoded by ILV5 [YLR355C].
- (R)-2,3-dihydroxy-3-methylbutanoate + 1.1111e-05 holo_prot_P39522 → 3-methyl-2-oxobutanoate + H2O in the mitochondrion. dihydroxy-acid dehydratase (2,3-dihydroxy-3-methylbutanoate) (No1), encoded by ILV3 [YJR016C].
- 3.4507e-05 holo_prot_P07342 + pmet_r_0097 → 2-acetyllactic acid + CO2 in the mitochondrion. acetolactate synthase (No2), encoded by ILV2 [YMR108W].
- 2-oxoglutarate [nucleus] + acetyl-CoA [nucleus] + H2O [nucleus] + 0.00045021 holo_prot_P48570 [mitochondrion] → CoA [nucleus] + H+ [nucleus] + homocitrate [nucleus]. homocitrate synthase (No1), encoded by LYS20 [YDL182W].
- isocitrate [peroxisome] + NADP(+) [peroxisome] + 4.7646e-06 holo_prot_P53982 [cytoplasm] → 2-oxoglutarate [peroxisome] + CO2 [peroxisome] + NADPH [peroxisome]. isocitrate dehydrogenase (NADP+), peroxisomal (No1), encoded by IDP3 [YNL009W].
- 2-oxoglutarate [peroxisome] + L-aspartate [peroxisome] + 8.6266e-07 holo_prot_P23542 [cytoplasm] → L-glutamate [peroxisome] + oxaloacetate [peroxisome]. aspartate transaminase (No1), encoded by AAT2 [YLR027C].
- 3-(4-hydroxyphenyl)pyruvate [peroxisome] + L-glutamate [peroxisome] + 4.1459e-07 holo_prot_P23542 [cytoplasm] → 2-oxoglutarate [peroxisome] + L-tyrosine [peroxisome]. tyrosine transaminase (No1), encoded by AAT2 [YLR027C].
- 2-oxoglutarate [peroxisome] + erythro-4-hydroxy-L-glutamic acid [peroxisome] + 8.6266e-07 holo_prot_P23542 [cytoplasm] → 4-hydroxy-2-oxoglutarate [peroxisome] + L-glutamate [peroxisome]. L-erythro-4-hydroxyglutamate:2-oxoglutarate aminotransferase (No1), encoded by AAT2 [YLR027C].
- L-glutamate [peroxisome] + oxaloacetate [peroxisome] + 4.8393e-07 holo_prot_P23542 [cytoplasm] → 2-oxoglutarate [peroxisome] + L-aspartate [peroxisome]. aspartate transaminase (reversible) (No1), encoded by AAT2 [YLR027C].
- acetyl-CoA [peroxisome] + H2O [peroxisome] + oxaloacetate [peroxisome] + 2.4802e-05 holo_prot_P08679 [cytoplasm] → citrate [peroxisome] + CoA [peroxisome] + H+ [peroxisome]. citrate synthase, peroxisomal (No1), encoded by CIT2 [YCR005C].
- 2-oxoadipic acid + L-glutamate → pmet_r_0018 in the cytoplasm. 2-aminoadipate transaminase (arm), encoded by YER152C or ARO8 [YGL202W] or BNA3 [YJL060W].
- 1.8038e-07 holo_prot_P10356 + pmet_r_0018 → 2-oxoglutarate + L-2-aminoadipate in the cytoplasm. 2-aminoadipate transaminase (No1), encoded by YER152C.
- 2-oxoglutarate + L-aspartate + 8.6266e-07 holo_prot_P23542 → L-glutamate + oxaloacetate in the cytoplasm. aspartate transaminase (No1), encoded by AAT2 [YLR027C].
- 3-(4-hydroxyphenyl)pyruvate + L-glutamate + 2.3148e-07 holo_prot_P53090 → 2-oxoglutarate + L-tyrosine in the cytoplasm. tyrosine transaminase (No1), encoded by ARO8 [YGL202W].
- 2-oxoglutarate + L-isoleucine + 2.584e-07 holo_prot_P47176 → (S)-3-methyl-2-oxopentanoate + L-glutamate in the cytoplasm. isoleucine transaminase (No1), encoded by BAT2 [YJR148W].
- (S)-3-methyl-2-oxopentanoate + L-glutamate + 2.584e-07 holo_prot_P47176 → 2-oxoglutarate + L-isoleucine in the cytoplasm. isoleucine transaminase (reversible) (No1), encoded by BAT2 [YJR148W].
- 2-oxoglutarate + erythro-4-hydroxy-L-glutamic acid + 8.6266e-07 holo_prot_P23542 → 4-hydroxy-2-oxoglutarate + L-glutamate in the cytoplasm. L-erythro-4-hydroxyglutamate:2-oxoglutarate aminotransferase (No1), encoded by AAT2 [YLR027C].
- L-glutamate + oxaloacetate + 4.8393e-07 holo_prot_P23542 → 2-oxoglutarate + L-aspartate in the cytoplasm. aspartate transaminase (reversible) (No1), encoded by AAT2 [YLR027C].
- 2-oxoglutarate + L-leucine + 3.0933e-07 holo_prot_P47176 → 4-methyl-2-oxopentanoate + L-glutamate in the cytoplasm. leucine transaminase (No1), encoded by BAT2 [YJR148W].
- 4-methyl-2-oxopentanoate + L-glutamate + 2.584e-07 holo_prot_P47176 → 2-oxoglutarate + L-leucine in the cytoplasm. leucine transaminase (reversible) (No1), encoded by BAT2 [YJR148W].
- 2-oxoglutarate + L-phenylalanine + 2.3148e-07 holo_prot_P53090 → keto-phenylpyruvate + L-glutamate in the cytoplasm. phenylalanine transaminase (No1), encoded by ARO8 [YGL202W].
- keto-phenylpyruvate + L-glutamate + 2.3148e-07 holo_prot_P53090 → 2-oxoglutarate + L-phenylalanine in the cytoplasm. phenylalanine transaminase (reversible) (No1), encoded by ARO8 [YGL202W].
- 2-oxoglutarate + L-tryptophan + 7.9365e-07 holo_prot_P53090 → indole-3-pyruvate + L-glutamate in the cytoplasm. tryptophan transaminase (No1), encoded by ARO8 [YGL202W].
- 3-methyl-2-oxobutanoate + L-glutamate + 2.584e-07 holo_prot_P47176 → 2-oxoglutarate + L-valine in the cytoplasm. valine transaminase (reversible) (No1), encoded by BAT2 [YJR148W].
- 2-oxoglutarate + L-valine + 2.2474e-07 holo_prot_P47176 → 3-methyl-2-oxobutanoate + L-glutamate in the cytoplasm. valine transaminase (No1), encoded by BAT2 [YJR148W].
- 3-methyl-2-oxobutanoate + acetyl-CoA + H2O + 2.0143e-05 holo_prot_P06208 → 2-isopropylmalate + CoA + H+ in the cytoplasm. 2-isopropylmalate synthase (No1), encoded by LEU4 [YNL104C].
- 2-isopropylmalate + 2.9965e-05 holo_prot_P07264 → 2-isopropylmaleic acid + H2O in the cytoplasm. 2-isopropylmalate hydratase (reversible) (No1), encoded by LEU1 [YGL009C].
- 2-isopropylmaleic acid + H2O + 2.9965e-05 holo_prot_P07264 → 2-isopropylmalate in the cytoplasm. 2-isopropylmalate hydratase (No1), encoded by LEU1 [YGL009C].
- 2-isopropylmaleic acid + H2O + 2.9965e-05 holo_prot_P07264 → (2R,3S)-3-isopropylmalate in the cytoplasm. 3-isopropylmalate dehydratase (reversible) (No1), encoded by LEU1 [YGL009C].
- (2R,3S)-3-isopropylmalate + 2.9965e-05 holo_prot_P07264 → 2-isopropylmaleic acid + H2O in the cytoplasm. 3-isopropylmalate dehydratase (No1), encoded by LEU1 [YGL009C].
- (2R,3S)-3-isopropylmalate + NAD + 3.0694e-05 holo_prot_P04173 → (2S)-2-isopropyl-3-oxosuccinate + H+ + NADH in the cytoplasm. 3-isopropylmalate dehydrogenase (No1), encoded by LEU2 [YCL018W].
- (2S)-2-isopropyl-3-oxosuccinate + H+ + 2.2474e-07 holo_prot_P47176 → 4-methyl-2-oxopentanoate + CO2 in the cytoplasm. 2-oxo-4-methyl-3-carboxypentanoate decarboxylation (No1), encoded by BAT2 [YJR148W].
- 2-oxoglutarate + L-2-aminoadipate → pmet_r_0018_REV in the cytoplasm. 2-aminoadipate transaminase (reversible) (arm), encoded by YER152C or ARO8 [YGL202W] or BNA3 [YJL060W].
- 9.992e-07 holo_prot_P10356 + pmet_r_0018_REV → 2-oxoadipic acid + L-glutamate in the cytoplasm. 2-aminoadipate transaminase (reversible) (No1), encoded by YER152C.
- 9.992e-07 holo_prot_P53090 + pmet_r_0018_REV → 2-oxoadipic acid + L-glutamate in the cytoplasm. 2-aminoadipate transaminase (reversible) (No2), encoded by ARO8 [YGL202W].
- 3.6216e-05 holo_prot_P47039 + pmet_r_0018_REV → 2-oxoadipic acid + L-glutamate in the cytoplasm. 2-aminoadipate transaminase (reversible) (No3), encoded by BNA3 [YJL060W].
- 2-oxoglutarate + CO2 + NADPH + 3.858e-06 holo_prot_P41939 → isocitrate + NADP(+) in the cytoplasm. isocitrate dehydrogenase (NADP) (reversible) (No1), encoded by IDP2 [YLR174W].
- isocitrate + NADP(+) + 4.7646e-06 holo_prot_P41939 → 2-oxoglutarate + CO2 + NADPH in the cytoplasm. isocitrate dehydrogenase (NADP) (No1), encoded by IDP2 [YLR174W].
- 2-oxoglutarate + L-tyrosine + 5.5556e-07 holo_prot_P53090 → 3-(4-hydroxyphenyl)pyruvate + L-glutamate in the cytoplasm. tyrosine transaminase (reversible) (No1), encoded by ARO8 [YGL202W].
- isocitrate + 1.9384e-06 holo_prot_P19414 → cis-aconitate + H2O in the cytoplasm. cis-aconitate(3-) to isocitrate (reversible) (No1), encoded by ACO1 [YLR304C].
- cis-aconitate + H2O + 1.9384e-06 holo_prot_P19414 → isocitrate in the cytoplasm. cis-aconitate(3-) to isocitrate (No1), encoded by ACO1 [YLR304C].
- cis-aconitate + H2O + 1.9384e-06 holo_prot_P19414 → citrate in the cytoplasm. citrate to cis-aconitate(3-), cytoplasmic (reversible) (No1), encoded by ACO1 [YLR304C].
- citrate + 1.9384e-06 holo_prot_P19414 → cis-aconitate + H2O in the cytoplasm. citrate to cis-aconitate(3-), cytoplasmic (No1), encoded by ACO1 [YLR304C].
- ATP + L-aspartate + 1.2237e-06 holo_prot_P10869 → 4-phospho-L-aspartate + ADP in the cytoplasm. aspartate kinase (No1), encoded by HOM3 [YER052C].
- 4-phospho-L-aspartate + H+ + NADPH + 1.4635e-06 holo_prot_P13663 → L-aspartate 4-semialdehyde + NADP(+) + phosphate in the cytoplasm. aspartate-semialdehyde dehydrogenase (No1), encoded by HOM2 [YDR158W].
- 2.3148e-07 holo_prot_P53090 + pmet_r_0018 → 2-oxoglutarate + L-2-aminoadipate in the cytoplasm. 2-aminoadipate transaminase (No2), encoded by ARO8 [YGL202W].
- 1.8038e-07 holo_prot_P47039 + pmet_r_0018 → 2-oxoglutarate + L-2-aminoadipate in the cytoplasm. 2-aminoadipate transaminase (No3), encoded by BNA3 [YJL060W].

Subsystem: 2-Oxocarboxylic acid metabolism